# Carbapenem biosynthesis - Rhodocaloribacter litoris
KEGG pathway rlo00332
Organism: Rhodocaloribacter litoris (Prokaryotes > Bacteria > Rhodothermota > Rhodocaloribacter)
The steps and any description are KEGG's general ones. This genome's genes are matched to them by orthology.
Only part of this genome's gene assignments is listed here.
Class: Metabolism > Biosynthesis of other secondary metabolites

Reactions:
- L-Glutamate => L-Glutamyl 5-phosphate. ATP + L-Glutamate <=> ADP + L-Glutamyl 5-phosphate (R00239, EC 2.7.2.11). Catalysed by glutamate 5-kinase: proB (GQ464_011160).
- L-Glutamyl 5-phosphate => L-Glutamate 5-semialdehyde. L-Glutamate 5-semialdehyde + Orthophosphate + NADP+ <=> L-Glutamyl 5-phosphate + NADPH + H+ (R03313, EC 1.2.1.41). Catalysed by glutamate-5-semialdehyde dehydrogenase: GQ464_011155.
